Carbohydrates and related molecules in Defluviitoga tunisiensis
Subsystem of EMBL GEMs Defluviitoga tunisiensis, a genome-scale metabolic model of Defluviitoga tunisiensis. It holds 4 reactions and 4 genes.
The model file names no subsystems; reactions are grouped by the subsystem or pathway that their identifiers have in BiGG, VMH, KEGG or MetaCyc, so a group may be only a fragment of its pathway.

1. Arabinose reductase (ARABRr), EC 1.1.1.2, 1.1.1.21
   L-Arabinose + H+ + NADPH <=> NADP+ + L Arabinitol  (cytosol)
   Genes: ACZ5LC_RS05835 [WP_045088708_1]

2. Gluconokinase (GNKr), EC 2.7.1.12
   ATP + D Gluconate => 6-Phospho-D-gluconate + ADP + H+  (cytosol)
   Genes: WP_045087909.1

3. Alpha N arabinofuranosidase (LAAF)
   3 H2O + Alpha L Arabinan => 3 L-Arabinose  (extracellular space)
   Genes: WP_084217293.1

4. B phosphoglucomutase (PGMT_B), EC 5.4.2.6
   Beta D glucose 6 phosphate <=> Beta D Glucose 1 phosphate  (cytosol)
   Genes: WP_045088644.1